Protoheme biosynthesis in Marinobacter flavimaris

Class: Porphyrin-containing compound metabolism. Proteins placed by automatic annotation (unreviewed entries).

Sub-pathway: protoheme from protoporphyrin-IX
Step 1 of 1: protoporphyrin ferrochelatase (EC 4.98.1.1); coproporphyrin ferrochelatase (EC 4.99.1.9). Genes: hemH (DXI23_04305, A0A3D8H8A4)
  heme b + 2 H(+) = protoporphyrin IX + Fe(2+) [RHEA:22584]
  Fe-coproporphyrin III + 2 H(+) = coproporphyrin III + Fe(2+) [RHEA:49572]

Not placed at a step:
Other members. Genes: DXI23_17615 (A0A3D8GYG7)
